L-arginine biosynthesis in Streptomyces pratensis ATCC 33331

Class: Amino-acid biosynthesis. Proteins placed by automatic annotation (unreviewed entries).

Sub-pathway: N(2)-acetyl-L-ornithine from L-glutamate
Step 1 of 4: amino-acid N-acetyltransferase (EC 2.3.1.1); glutamate N-acetyltransferase (EC 2.3.1.35). Genes: argJ (Sfla_5260, A0A8D4BDJ4), argJ (Sfla_0554, A0A8D4BDK9)
  L-glutamate + acetyl-CoA = N-acetyl-L-glutamate + CoA + H(+) [RHEA:24292]
  N(2)-acetyl-L-ornithine + L-glutamate = N-acetyl-L-glutamate + L-ornithine [RHEA:15349]
Step 2 of 4: acetylglutamate kinase (EC 2.7.2.8). Genes: argB (Sfla_5261, A0A8D3WK98), argB (Sfla_6173, A0A8D3WS26)
  N-acetyl-L-glutamate + ATP = N-acetyl-L-glutamyl 5-phosphate + ADP [RHEA:14629]
Step 3 of 4: N-acetyl-gamma-glutamyl-phosphate reductase (EC 1.2.1.38). Genes: argC (Sfla_0120, A0A8D3WC12), argC (Sfla_5259, A0A8D3WN28)
  N-acetyl-L-glutamate 5-semialdehyde + phosphate + NADP(+) = N-acetyl-L-glutamyl 5-phosphate + NADPH + H(+) [RHEA:21588]
Step 4 of 4: acetylornithine transaminase (EC 2.6.1.11). Genes: argD (Sfla_5262, A0A8D4BCX4)
  N(2)-acetyl-L-ornithine + 2-oxoglutarate = N-acetyl-L-glutamate 5-semialdehyde + L-glutamate [RHEA:18049]

Sub-pathway: carbamoyl phosphate from bicarbonate
Step 1 of 1: carbamoyl-phosphate synthase (glutamine-hydrolyzing) (EC 6.3.5.5). Genes: carA (Sfla_5380, A0A8D4BDM3)
  hydrogencarbonate + L-glutamine + 2 ATP + H2O = carbamoyl phosphate + L-glutamate + 2 ADP + phosphate + 2 H(+) [RHEA:18633]
  L-glutamine + H2O = L-glutamate + NH4(+) [RHEA:15889]
Step 1 of 1: carbamoyl-phosphate synthase (glutamine-hydrolyzing) (EC 6.3.5.5); carbamoyl-phosphate synthase (ammonia) (EC 6.3.4.16). Genes: carB (Sfla_5381, A0A8D3WKH5)
  hydrogencarbonate + L-glutamine + 2 ATP + H2O = carbamoyl phosphate + L-glutamate + 2 ADP + phosphate + 2 H(+) [RHEA:18633]
  hydrogencarbonate + NH4(+) + 2 ATP = carbamoyl phosphate + 2 ADP + phosphate + 2 H(+) [RHEA:18029]

Sub-pathway: L-arginine from L-ornithine and carbamoyl phosphate
Step 2 of 3: argininosuccinate synthase (EC 6.3.4.5). Genes: argG (Sfla_4011, A0A8D3WI67)
  L-citrulline + L-aspartate + ATP = 2-(N(omega)-L-arginino)succinate + AMP + diphosphate + H(+) [RHEA:10932]
Step 3 of 3: argininosuccinate lyase (EC 4.3.2.1). Genes: argH (Sfla_5265, A0A8D4BDB6)
  2-(N(omega)-L-arginino)succinate = fumarate + L-arginine [RHEA:24020]

Not placed at a step:
Other members. Genes: argR (Sfla_5263, A0A8D4BIQ2)
